FMN biosynthesis in Candidatus Synechococcus spongiarum LMB bulk15M

Class: Cofactor biosynthesis. Proteins placed by automatic annotation (unreviewed entries).

Sub-pathway: FMN from riboflavin (ATP route)
Step 1 of 1: riboflavin kinase (EC 2.7.1.26); FAD synthase (EC 2.7.7.2). Genes: BV61_01625 (A0A1T1D2B5)
  riboflavin + ATP = FMN + ADP + H(+) [RHEA:14357]
  FMN + ATP + H(+) = FAD + diphosphate [RHEA:17237]
